Cell cycle organisation > mitosis and meiosis > chromosome segregation > kinetochore proteins > center kinetochore protein (Mis12)
Carpinus fangiana, MapMan bin assignment (PLAZA 5.0)

Identifier: 13.3.2.3.3
Parent bin: Cell cycle organisation > mitosis and meiosis > chromosome segregation > kinetochore proteins

Genes assigned to this bin (1):
- Cfa019518
